Cysteine Metabolism in Lentibacillus persicus DSM 22530
Subsystem of EMBL GEMs Lentibacillus persicus DSM 22530, a genome-scale metabolic model of Lentibacillus persicus DSM 22530. It holds 13 reactions and 17 genes.
The model file names no subsystems; reactions are grouped by the subsystem or pathway that their identifiers have in BiGG, VMH, KEGG or MetaCyc, so a group may be only a fragment of its pathway.

1. Alanyl aminopeptidase (cys-gly), EC 3.4.13.18
   Cys-Gly + H2O -> L-Cysteine + Glycine  (cytosol)
   Genes: WP_090080785.1 or WP_090081386.1

2. Cysteine synthase  Thiosulfate, EC 2.5.1.47, 2.5.1.49, 4.2.99.8
   O-Acetyl-L-serine + Reduced thioredoxin + Thiosulfate <-> Acetate + L-Cysteine + H+ + Sulfite + Oxidized thioredoxin  (cytosol)
   Genes: WP_090083105.1

3. Cysteine Desulfhydrase, EC 4.4.1.8
   L-Cysteine + H2O -> Hydrogen sulfide + Ammonium + Pyruvate  (cytosol)
   Genes: WP_090087754.1

4. Cysteine synthase, EC 2.5.1.65
   O-Acetyl-L-serine + Hydrogen sulfide -> Acetate + L-Cysteine + H+  (cytosol)
   Genes: WP_090083105.1 or WP_090083251.1 or WP_090087760.1

5. Cysteine desulfurase
   L-Cysteine -> L-Alanine + Sulfur  (cytosol)
   Genes: WP_090081386.1

6. Cysteine transaminase, EC 2.6.1.3
   2-Oxoglutarate + L-Cysteine <-> L-Glutamate + Mercaptopyruvate  (cytosol)
   Genes: WP_090086765.1

7. Cysteine synthase, EC 2.5.1.47, 2.5.1.65
   O-Acetyl-L-serine + Hydrogen sulfide -> Acetate + L-Cysteine  (cytosol)
   Genes: WP_090083105.1

8. Sulfate adenyltransferase, EC 2.7.7.4
   ATP + GTP + H2O + Sulfate -> Adenosine 5'-phosphosulfate + GDP + Phosphate + Diphosphate  (cytosol)
   Genes: WP_090087308.1

9. Adenylyl-sulfate kinase, EC 2.7.1.25
   Adenosine 5'-phosphosulfate + ATP -> ADP + H+ + 3'-Phosphoadenylyl sulfate  (cytosol)
   Genes: WP_090084090.1 or WP_090084241.1

10. Phosphoadenylyl-sulfate reductase (thioredoxin), EC 1.8.4.8
   3'-Phosphoadenylyl sulfate + Reduced thioredoxin -> 2 H+ + Adenosine 3',5'-bisphosphate + Sulfite + Oxidized thioredoxin  (cytosol)
   Genes: WP_090081648.1 or WP_090084481.1

11. 3',5'-bisphosphate nucleotidase, EC 3.1.3.7
   H2O + Adenosine 3',5'-bisphosphate -> AMP + Phosphate  (cytosol)
   Genes: WP_090084243.1

12. Serine O-acetyltransferase, EC 2.3.1.30
   Acetyl-CoA + L-Serine <-> O-Acetyl-L-serine + Coenzyme A  (cytosol)
   Genes: WP_090079880.1 or WP_090087373.1

13. O-acetyl-L-serine sulfhydrylase, EC 2.5.1.47
   O-Acetyl-L-serine + Thiosulfate -> Acetate + S-Sulfo-L-cysteine  (cytosol)
   Genes: WP_090083105.1 or WP_090083519.1 or WP_090086299.1

Genes: WP_090084090.1, WP_090084241.1, WP_090083105.1, WP_090080785.1, WP_090081386.1, WP_090084243.1, WP_090087754.1, WP_090083251.1, WP_090087760.1, WP_090086765.1, WP_090081648.1, WP_090084481.1, WP_090087308.1, WP_090079880.1, WP_090087373.1, WP_090083519.1, WP_090086299.1